Pathway: Alanine, aspartate and glutamate metabolism - Desulfoferula mesophila
KEGG pathway dmp00250
Organism: Desulfoferula mesophila (Prokaryotes > Bacteria > Thermodesulfobacteriota > Desulfoferula)
Projected from a reference pathway through KEGG orthologs, so not all of it need apply to this organism.
Class: Metabolism > Amino acid metabolism

[GABA (gamma-Aminobutyrate) shunt (module M00027, complete in this genome)]
Step 1: L-Glutamate => 4-Aminobutanoate. L-Glutamate <=> 4-Aminobutanoate + CO2 (R00261, EC 4.1.1.15). Catalysed by glutamate decarboxylase: gadA (FAK_07520).
Step 2: 4-Aminobutanoate <=> Succinate semialdehyde. 4-Aminobutanoate + 2-Oxoglutarate <=> Succinate semialdehyde + L-Glutamate (R01648, EC 2.6.1.19). Catalysed by 4-aminobutyrate aminotransferase / (S)-3-amino-2-methylpropionate transaminase / 5-aminovalerate transaminase: gabT (FAK_11750), gabT (FAK_16400).
Step 3: Succinate semialdehyde => Succinate. Succinate semialdehyde + NAD+ + H2O <=> Succinate + NADH + H+ (R00713, EC 1.2.1.16). Catalysed by succinate-semialdehyde dehydrogenase / glutarate-semialdehyde dehydrogenase: gabD (FAK_07750). Alternatively: Succinate semialdehyde + NADP+ + H2O <=> Succinate + NADPH + H+ (R00714, EC 1.2.1.16, 1.2.1.79). Catalysed by succinate-semialdehyde dehydrogenase / glutarate-semialdehyde dehydrogenase: gabD.

[Further reactions]
* L-Glutamate <=> Ammonia + 2-Oxoglutarate. L-Glutamate + NAD+ + H2O <=> 2-Oxoglutarate + Ammonia + NADH + H+ (R00243, EC 1.4.1.3). Catalysed by glutamate dehydrogenase (NAD(P)+): FAK_04360.
* L-Glutamate <=> Ammonia + 2-Oxoglutarate. L-Glutamate + NADP+ + H2O <=> 2-Oxoglutarate + Ammonia + NADPH + H+ (R00248, EC 1.4.1.13, 1.4.1.3). Catalysed by glutamate dehydrogenase (NAD(P)+): FAK_04360; glutamate synthase (NADPH) small chain: FAK_11410, FAK_17280.
* L-Glutamine + 2-Oxoglutarate => L-Glutamate. 2 L-Glutamate + NADP+ <=> L-Glutamine + 2-Oxoglutarate + NADPH + H+ (R00114, EC 1.4.1.13). Catalysed by glutamate synthase (NADPH) small chain: FAK_11410, FAK_17280.
* L-Glutamate => L-Glutamine. ATP + L-Glutamate + Ammonia <=> ADP + Orthophosphate + L-Glutamine (R00253, EC 6.3.1.2). Catalysed by glutamine synthetase: glnA (FAK_11010).
* L-Glutamine => Ammonia + L-Glutamate. L-Glutamine + H2O <=> L-Glutamate + Ammonia (R00256, EC 3.5.1.2, 6.3.5.5). Catalysed by carbamoyl-phosphate synthase large subunit: carB (FAK_07970); carbamoyl-phosphate synthase small subunit: carA (FAK_07990); phosphoribosylformylglycinamidine synthase subunit PurQ / glutaminase: purQ (FAK_41850).
* L-Glutamine => Carbamoyl phosphate. 2 ATP + L-Glutamine + HCO3- + H2O <=> 2 ADP + Orthophosphate + L-Glutamate + Carbamoyl phosphate (R00575, EC 6.3.5.5). Catalysed by carbamoyl-phosphate synthase large subunit: carB; carbamoyl-phosphate synthase small subunit: carA.
* L-Glutamine => D-Glucosamine 6-phosphate. L-Glutamine + D-Fructose 6-phosphate <=> L-Glutamate + D-Glucosamine 6-phosphate (R00768, EC 2.6.1.16). Catalysed by glutamine---fructose-6-phosphate transaminase (isomerizing): glmS (FAK_00580).
* L-Glutamine => 5-Phosphoribosylamine. 5-Phosphoribosylamine + Diphosphate + L-Glutamate <=> L-Glutamine + 5-Phospho-alpha-D-ribose 1-diphosphate + H2O (R01072, EC 2.4.2.14). Catalysed by amidophosphoribosyltransferase: purF (FAK_07950).
* Pyruvate => L-Alanine. L-Alanine + NAD+ + H2O <=> Pyruvate + Ammonia + NADH + H+ (R00396, EC 1.4.1.1). Catalysed by alanine dehydrogenase: ald (FAK_29960), FAK_38360.
* L-Alanine => Pyruvate. L-Alanine + Glyoxylate <=> Pyruvate + Glycine (R00369, EC 2.6.1.44). Catalysed by alanine-glyoxylate transaminase / serine-glyoxylate transaminase / serine-pyruvate transaminase: FAK_01430.
* L-Aspartate <=> Oxaloacetate. L-Aspartate + 2-Oxoglutarate <=> Oxaloacetate + L-Glutamate (R00355, EC 2.6.1.1). Catalysed by aspartate aminotransferase: FAK_22900; aspartate aminotransferase: FAK_19320.
* L-Aspartate => Oxaloacetate. L-Aspartate + H2O + Oxygen <=> Oxaloacetate + Ammonia + Hydrogen peroxide (R00357, EC 1.4.3.16). Catalysed by L-aspartate oxidase: nadB (FAK_26990).
* L-Aspartate => Fumarate. L-Aspartate <=> Fumarate + Ammonia (R00490, EC 4.3.1.1). Catalysed by aspartate ammonia-lyase: aspA (FAK_39620).
* L-Aspartate <=> D-Aspartate (R00491, EC 5.1.1.13). Catalysed by aspartate racemase: FAK_27580.
* L-Aspartate <=> L-Asparagine. ATP + L-Aspartate + L-Glutamine + H2O <=> AMP + Diphosphate + L-Asparagine + L-Glutamate (R00578, EC 6.3.5.4). Catalysed by asparagine synthase (glutamine-hydrolysing): FAK_35130.
* L-Aspartate => N6-(1,2-Dicarboxyethyl)-AMP. GTP + IMP + L-Aspartate <=> GDP + Orthophosphate + N6-(1,2-Dicarboxyethyl)-AMP (R01135, EC 6.3.4.4). Catalysed by adenylosuccinate synthase: purA (FAK_26930).
* N6-(1,2-Dicarboxyethyl)-AMP => Fumarate. N6-(1,2-Dicarboxyethyl)-AMP <=> Fumarate + AMP (R01083, EC 4.3.2.2). Catalysed by adenylosuccinate lyase: purB (FAK_34540).
* L-Aspartate => N-Carbamoyl-L-aspartate. Carbamoyl phosphate + L-Aspartate <=> Orthophosphate + N-Carbamoyl-L-aspartate (R01397, EC 2.1.3.2). Catalysed by aspartate carbamoyltransferase catalytic subunit: pyrB (FAK_21250).
* L-Aspartate => N-(L-Arginino)succinate. ATP + L-Citrulline + L-Aspartate <=> AMP + Diphosphate + N-(L-Arginino)succinate (R01954, EC 6.3.4.5). Catalysed by argininosuccinate synthase: argG (FAK_20140).
* N-(L-Arginino)succinate => Fumarate. N-(L-Arginino)succinate <=> Fumarate + L-Arginine (R01086, EC 4.3.2.1). Catalysed by argininosuccinate lyase: argH (FAK_20150).

[Other genes on the map]
* FAK_14180: asparagine synthetase
* asnB-2 (FAK_32950): asparagine synthetase

[Modules complete in this genome]
* GABA (gamma-Aminobutyrate) shunt (M00027)
